# Protein homeostasis > ubiquitin-proteasome system > ubiquitin-fold protein conjugation > Cullin-based ubiquitylation complexes > SKP1-CUL1-FBX (SCF) E3 ubiquitin ligase complexes > F-BOX substrate adaptor activities > substrate adaptor (EDL)

Organism: Arabidopsis thaliana
Source: MapMan bin assignment (PLAZA 5.0)

Genes assigned to this bin (3):
- EDL1 (EID1-like 1)
- EDL2 (EID1-like 2)
- EDL3 (EID1-like 3)

Identifier: 19.2.2.8.1.4.2
Parent bin: Protein homeostasis > ubiquitin-proteasome system > ubiquitin-fold protein conjugation > Cullin-based ubiquitylation complexes > SKP1-CUL1-FBX (SCF) E3 ubiquitin ligase complexes > F-BOX substrate adaptor activities
